Carbohydrate-active enzymes of one genome, by CAZy family (locus or protein name [GenBank protein]).
Glycoside Hydrolases (GH) in 10 proteins; GlycosylTransferases (GT) in 35 proteins; Carbohydrate Esterases (CE) in 4 proteins

GH2 (1): NCTC11140_00447 (UidA) [SQG63712.1]
GH3 (2): NCTC11140_00986 (BglX) [SQG64235.1]; NCTC11140_00150 (Naga2) [SQG63424.1]
GH15 (1): NCTC11140_00268 (fragment) [SQG63538.1]
GH32 (1): NCTC11140_01192 (BfrA) [SQG64434.1]
GH76 (1): NCTC11140_00068 [SQG63343.1]
GH183 (1): NCTC11140_00309 [SQG63579.1]
GHnc (3): NCTC11140_01122 (LpqU) [SQG64366.1]; NCTC11140_01001 (RpfA) [SQG64247.1]; NCTC11140_01017 [SQG64263.1]
GT2 (12): NCTC11140_00915 (WbbL) [SQG64166.1]; NCTC11140_00550 (fragment) [SQG63808.1]; NCTC11140_00549 (fragment) [SQG63807.1]; NCTC11140_00545 (HyaD) (fragment) [SQG63803.1]; NCTC11140_00514 (Glft1) [SQG63779.1]; NCTC11140_00667 (PgaC) [SQG63922.1]; NCTC11140_00184 (GlfT) [SQG63458.1]; NCTC11140_00634 [SQG63889.1]; NCTC11140_00635 [SQG63890.1]; NCTC11140_00546 (fragment) [SQG63804.1]; NCTC11140_01436 (Ppm1) [SQG64669.1]; NCTC11140_00085 [SQG63360.1]
GT4 (9): NCTC11140_01570 (PimA) [SQG64802.1]; NCTC11140_00554 [SQG63812.1]; NCTC11140_00669 (Msha_3) [SQG63924.1]; NCTC11140_00727 (MgtA) (fragment) [SQG63982.1]; NCTC11140_01808 (Pimb') [SQG65030.1]; NCTC11140_00553 (Msha_1) [SQG63811.1]; NCTC11140_00658 [SQG63913.1]; NCTC11140_00159 (PimB) [SQG63433.1]; NCTC11140_00659 (Msha_2) [SQG63914.1]
GT20 (1): NCTC11140_02186 (OtsA) [SQG65388.1]
GT28 (1): NCTC11140_01783 (MurG) [SQG65006.1]
GT39 (1): NCTC11140_01055 [SQG64300.1]
GT51 (2): NCTC11140_00276 (PonA) [SQG63546.1]; NCTC11140_00589 (MrcB) [SQG63846.1]
GT53 (1): NCTC11140_00505 (EmbC) [SQG63770.1]
GT81 (1): NCTC11140_01188 (CrtQ) [SQG64430.1]
GT85 (1): NCTC11140_00506 (AftA) [SQG63771.1]
GT87 (2): NCTC11140_01803 (fragment) [SQG65025.1]; NCTC11140_01293 (fragment) [SQG64534.1]
GT89 (1): NCTC11140_00181 (AftB) (fragment) [SQG63455.1]
GT119 (2): NCTC11140_01784 (Ftsw_2) [SQG65007.1]; NCTC11140_00421 (Ftsw_1) [SQG63687.1]
GTnc (1): NCTC11140_00552 [SQG63810.1]
CE1 (2): NCTC11140_00179 (Fbpa_1) [SQG63453.1]; NCTC11140_00180 (FbpC) [SQG63454.1]
CE14 (2): NCTC11140_01135 (Mshb_1) [SQG64378.1]; NCTC11140_01177 (Mshb_2) [SQG64419.1]

This is Corynebacterium renale NCTC11140.